Pentose phosphate pathway in Leptocoma aspasia

Class: Carbohydrate degradation. Proteins placed by automatic annotation (unreviewed entries).

Sub-pathway: D-ribose 5-phosphate from D-ribulose 5-phosphate (non-oxidative stage)
Step 1 of 1: ribose-5-phosphate isomerase (EC 5.3.1.6). Genes: Rpia (LEPASP_R03742, A0A7L0VCG5)
  aldehydo-D-ribose 5-phosphate = D-ribulose 5-phosphate [RHEA:14657]

Sub-pathway: D-glyceraldehyde 3-phosphate and beta-D-fructose 6-phosphate from D-ribose 5-phosphate and D-xylulose 5-phosphate (non-oxidative stage)
Step 2 of 3: transaldolase (EC 2.2.1.2). Genes: Taldo1 (LEPASP_R14333, A0A7L0VAF4)
  D-sedoheptulose 7-phosphate + D-glyceraldehyde 3-phosphate = D-erythrose 4-phosphate + beta-D-fructose 6-phosphate [RHEA:17053]

Sub-pathway: D-ribulose 5-phosphate from D-glucose 6-phosphate (oxidative stage)
Step 3 of 3: phosphogluconate dehydrogenase (NADP(+)-dependent, decarboxylating) (EC 1.1.1.44). Genes: Pgd (LEPASP_R06206, A0A7L0UWN3)
  6-phospho-D-gluconate + NADP(+) = D-ribulose 5-phosphate + CO2 + NADPH [RHEA:10116]

Not placed at a step:
Other members. Genes: H6pd (LEPASP_R06201, A0A7L0UVH6)
